Organism: Solanum lycopersicum
Source: MapMan bin assignment (MapMan store resource 539)

Component MPC1 (4):
- LOC101244623 (mitochondrial pyruvate carrier 1-like)
- LOC101261937 (mitochondrial pyruvate carrier 1)
- LOC101268113 (mitochondrial pyruvate carrier 1)
- LOC113002609 (mitochondrial pyruvate carrier 1-like protein)

Component MPC2 (1):
- LOC101252040 (mitochondrial pyruvate carrier 4)

MapMan bin: Lipid metabolism > fatty acid metabolism > citrate shuttle > MPC pyruvate carrier complex
Identifier: 5.1.1.5
Parent bin: Lipid metabolism > fatty acid metabolism > citrate shuttle
Child terms with annotated genes: Lipid metabolism > fatty acid metabolism > citrate shuttle > MPC pyruvate carrier complex > component MPC1 (4); Lipid metabolism > fatty acid metabolism > citrate shuttle > MPC pyruvate carrier complex > component MPC2 (1)
